A KEGG organism pathway
Organism: Vibrio nigripulchritudo (Prokaryotes > Bacteria > other Gammaproteobacteria > Vibrio)
Derived from the reference map by orthology, which does not show that the pathway is active here.

Genes
* VIBNI_B0123: putative Aspartate racemase [K01779; EC 5.1.1.13]
* VIBNI_B1414: putative Aspartate racemase [K01779; EC 5.1.1.13]

Name of this pathway: Nonribosomal peptide structures - Vibrio nigripulchritudo
KEGG pathway vni01054
Class: Metabolism > Metabolism of terpenoids and polyketides
